5-phospho-alpha-D-ribose 1-diphosphate biosynthesis in Jiangella ureilytica

Class: Metabolic intermediate biosynthesis. Proteins placed by automatic annotation (unreviewed entries).

Sub-pathway: 5-phospho-alpha-D-ribose 1-diphosphate from D-ribose 5-phosphate (route I)
Step 1 of 1: ribose-phosphate diphosphokinase (EC 2.7.6.1). Genes: prs (E1212_07030, A0A4R4RW90)
  D-ribose 5-phosphate + ATP = 5-phospho-alpha-D-ribose 1-diphosphate + AMP + H(+) [RHEA:15609]
